MapMan bin: Photosynthesis > photophosphorylation > photosystem II > PS-II complex > oxygen-evolving center (OEC) extrinsic components > component OEC33/PsbO
Species: Chenopodium quinoa
Database: MapMan bin assignment (MapMan store resource 546)
Identifier: 1.1.1.2.2.1
Parent bin: Photosynthesis > photophosphorylation > photosystem II > PS-II complex > oxygen-evolving center (OEC) extrinsic components

Genes assigned to this bin (2):
- aur62000091-ra
- aur62019263-ra
